Coenzyme M-coenzyme B heterodisulfide reduction in Methanolobus profundi

Class: Cofactor metabolism. Proteins placed by automatic annotation (unreviewed entries).

Other members. Genes: SAMN04488696_1597 (A0A1I4RUW5), SAMN04488696_1598 (A0A1I4RUZ4), SAMN04488696_1591 (A0A1I4RV11), SAMN04488696_2348 (A0A1I4TMF5), SAMN04488696_2349 (A0A1I4TMG2)
